Organism: Metabacillus litoralis. Proteins placed by automatic annotation (unreviewed entries).

Sub-pathway: CO(2) and NH(3) from urea (urease route)
Step 1 of 1: urease (EC 3.5.1.5). Genes: ureC (A6K24_11950, A0A179SM91), ureB (A6K24_11955, A0A179SMC4), ureA (A6K24_11960, A0A179SME3), ureA (FS935_04185, A0A5C6W7K4), ureB (FS935_04180, A0A5C6W7L5), ureC (FS935_04175, A0A5C6WC19)
  urea + 2 H2O + H(+) = hydrogencarbonate + 2 NH4(+) [RHEA:20557]

Pathway: urea degradation (nitrogen metabolism) in Metabacillus litoralis.
